Minicystis-rosea (paromita98/RECONSTRUCTION-OF-GENOME-SCALE-METABOLIC-MODEL): ethanol degradation I
Organism: Minicystis rosea
19 reactions and 3 genes.

reaction | equation | compartment | EC | gene rule | PMID
rxn00543_c0: Ethanol:NAD+ oxidoreductase | NAD + Ethanol <=> H+ + NADH + Acetaldehyde | cytosol | 1.1.1.1 | NZ_CP016211_1_3667514_3666414 | -
rxn00171_c0: acetaldehyde:NAD+ oxidoreductase (CoA-acetylating) | NAD + CoA + Acetaldehyde <=> H+ + NADH + Acetyl-CoA | cytosol | 1.2.1.10 | NZ_CP016211_1_5021312_5022634 | -
rxn00763_c0: Glycerol:NAD+ oxidoreductase | NAD + Glycerol <=> H+ + NADH + D-Glyceraldehyde | cytosol | 1.1.1.21, 1.1.1.139 | NZ_CP016211_1_14617709_14618524 or NZ_CP016211_1_3667514_3666414 | -
rxn00869_c0: butanal:NAD+ oxidoreductase (CoA-acylating) | NAD + CoA + Butanal <=> H+ + NADH + Butyryl-CoA | cytosol | 1.2.1.10 | NZ_CP016211_1_5021312_5022634 | -
rxn01530_c0: Retinol:NAD+ oxidoreductase | NAD + Retinol <=> H+ + NADH + Retinal | cytosol | 1.1.1.1 | NZ_CP016211_1_3667514_3666414 | -
rxn01710_c0: Propane-1,3-diol:NAD+ 1-oxidoreductase | H+ + NADH + Propanal <=> NAD + Optal | cytosol | 1.1.1.1 | NZ_CP016211_1_3667514_3666414 | -
rxn01902_c0: Phenylethylalcohol:NAD+ oxidoreductase | NAD + 2-phenylethanol <=> H+ + NADH + alpha-Tolualdehyde | cytosol | 1.1.1.90 | NZ_CP016211_1_3667514_3666414 | -
rxn02996_c0: 4-Hydroxyphenylethanol:NAD+ oxidoreductase | NAD + Tyrosol <=> H+ + NADH + 4-Hydroxyphenylacetaldehyde | cytosol | 1.1.1.90 | NZ_CP016211_1_3667514_3666414 | -
rxn03282_c0: rxn03282 | NAD + 5beta-Cholestane-3alpha,7alpha,26-triol <=> H+ + NADH + 3alpha,7alpha-Dihydroxy-5beta-cholestan-26-al | cytosol | 1.1.1.1 | NZ_CP016211_1_3667514_3666414 | -
rxn03333_c0: 3,4-Dihydroxyphenylethyleneglycol:NAD+ oxidoreductase | NAD + 3,4-Dihydroxyphenylethyleneglycol <=> H+ + NADH + 3,4-Dihydroxymandelaldehyde | cytosol | 1.1.1.1 | NZ_CP016211_1_3667514_3666414 | -
rxn03955_c0: 3-Methylbutanol:NAD(P) oxidoreductase | NAD + Isoamyl alcohol <=> H+ + NADH + 3-Methylbutanal | cytosol | 1.1.1.1 | NZ_CP016211_1_3667514_3666414 | -
rxn04726_c0: 1-hydroxymethylnaphthalene:NAD+ oxidoreductase | NAD + 1-Naphthalenemethanol <=> H+ + NADH + 1-Naphthaldehyde | cytosol | 1.1.1.1 | NZ_CP016211_1_3667514_3666414 | -
rxn04736_c0: (2-naphthyl)methanol:NAD+ oxidoreductase | NAD + (2-Naphthyl)methanol <=> H+ + NADH + 2-Naphthaldehyde | cytosol | 1.1.1.1 | NZ_CP016211_1_3667514_3666414 | -
rxn04908_c0: Trichloroethanol:NAD+ oxidoreductase | H+ + NADH + Chloral hydrate => H2O + NAD + Trichloroethanol | cytosol | 1.1.1.1 | NZ_CP016211_1_3667514_3666414 | -
rxn11809_c0: alcophosphamide:NAD+ oxidoreductase | H+ + NADH + Aldophosphamide <=> NAD + Alcophosphamide | cytosol | 1.1.1.1 | NZ_CP016211_1_3667514_3666414 | -
rxn11834_c0: 2-phenyl-1,3-propanediol monocarbamate:NAD+ oxidoreductase | NAD + 2-Phenyl-1,3-propanediol monocarbamate <=> H+ + NADH + 3-Carbamoyl-2-phenylpropionaldehyde | cytosol | 1.1.1.1 | NZ_CP016211_1_3667514_3666414 | -
rxn11838_c0: 4-hydroxy-5-phenyltetrahydro-1,3-oxazin-2-one:NAD+ oxidoreductase | NAD + 4-Hydroxy-5-phenyltetrahydro-1,3-oxazin-2-one <=> H+ + NADH + 5-Phenyl-1,3-oxazinane-2,4-dione | cytosol | 1.1.1.1 | NZ_CP016211_1_3667514_3666414 | -
rxn14054_c0: trans-3-Chloro-2-propene-1-ol:NAD+ oxidoreductase | NAD + trans-3-Chloro-2-propene-1-ol <=> H+ + NADH + 3-Chloroallyl aldehyde | cytosol | 1.1.1.1 | NZ_CP016211_1_3667514_3666414 | -
rxn14089_c0: cis-3-Chloro-2-propene-1-ol:NAD+ oxidoreductase | NAD + cis-3-Chloro-2-propene-1-ol <=> H+ + NADH + cis-3-Chloroallyl aldehyde | cytosol | 1.1.1.1 | NZ_CP016211_1_3667514_3666414 | -

Genes: NZ_CP016211_1_5021312_5022634, NZ_CP016211_1_3667514_3666414, NZ_CP016211_1_14617709_14618524